# External stimuli response > symbiont > symbiosis signalling pathway

Organism: Davidia involucrata
Source: MapMan bin assignment (PLAZA 5.0)

External stimuli response > symbiont > symbiosis signalling pathway > LysM receptor kinase (NFR1/LYK3) (4):
Dinv03465, Dinv12457, Dinv30323, Dinv39940

External stimuli response > symbiont > symbiosis signalling pathway > symbiosis factor (VAPYRIN) (3):
Dinv25066 Dinv05570 Dinv25111

External stimuli response > symbiont > symbiosis signalling pathway > infection-specific kinase (RINRK) (3):
- Dinv20680
- Dinv33510
- Dinv35042

External stimuli response > symbiont > symbiosis signalling pathway > LysM receptor kinase (NFR5/NFP) (2):
- Dinv44611
- Dinv26791

External stimuli response > symbiont > symbiosis signalling pathway > calcium cation channel (DMI1/Pollux/Castor) (4):
Dinv14075, Dinv19402, Dinv33216, Dinv44613

External stimuli response > symbiont > symbiosis signalling pathway > CCaMK-IPD3 kinase complex (3):
Dinv02047, Dinv22874, Dinv28012

External stimuli response > symbiont > symbiosis signalling pathway > NSP1-NSP2 nodulation initiation complex (3):
- Dinv20434
- Dinv20435
- Dinv40391

External stimuli response > symbiont > symbiosis signalling pathway > transcription factor (ERN1) (9):
Dinv01149, Dinv11501, Dinv13464, Dinv18628, Dinv26244, Dinv30678, Dinv32424, Dinv34098, Dinv34338

External stimuli response > symbiont > symbiosis signalling pathway > transcription factor (NIN) (15):
- Dinv44164
- Dinv41878
- Dinv37495
- Dinv24844
- Dinv34975
- Dinv10486
- Dinv11542
- Dinv31953
- Dinv10489
- Dinv38810
- Dinv24847
- Dinv38769
- Dinv24846
- Dinv38774
- Dinv14165

External stimuli response > symbiont > symbiosis signalling pathway > ubiquitin E3 ligase (CERBERUS/LIN) (3):
- Dinv31850
- Dinv39523
- Dinv36664

Identifier: 26.10.1
Parent bin: External stimuli response > symbiont
Child terms with annotated genes: External stimuli response > symbiont > symbiosis signalling pathway > LysM receptor kinase (NFR1/LYK3) (4); External stimuli response > symbiont > symbiosis signalling pathway > symbiosis factor (VAPYRIN) (3); External stimuli response > symbiont > symbiosis signalling pathway > infection-specific kinase (RINRK) (3); External stimuli response > symbiont > symbiosis signalling pathway > LysM receptor kinase (NFR5/NFP) (2); External stimuli response > symbiont > symbiosis signalling pathway > calcium cation channel (DMI1/Pollux/Castor) (4); External stimuli response > symbiont > symbiosis signalling pathway > CCaMK-IPD3 kinase complex (3); External stimuli response > symbiont > symbiosis signalling pathway > NSP1-NSP2 nodulation initiation complex (3); External stimuli response > symbiont > symbiosis signalling pathway > transcription factor (ERN1) (9); External stimuli response > symbiont > symbiosis signalling pathway > transcription factor (NIN) (15); External stimuli response > symbiont > symbiosis signalling pathway > ubiquitin E3 ligase (CERBERUS/LIN) (3)
